# Ubiquinone and other terpenoid-quinone biosynthesis - Amycolatopsis nalaikhensis
KEGG pathway anw00130
Organism: Amycolatopsis nalaikhensis (Prokaryotes > Bacteria > Actinomycetota > Amycolatopsis)
Derived from the reference map by orthology, which does not show that the pathway is active here.
Only part of this genome's gene assignments is listed here.
Class: Metabolism > Metabolism of cofactors and vitamins

[Reactions]
* Isochorismate => 2-Succinyl-5-enolpyruvyl-6-hydroxy-3-cyclohexene-1-carboxylate. Isochorismate + 2-Oxoglutarate <=> 2-Succinyl-5-enolpyruvyl-6-hydroxy-3-cyclohexene-1-carboxylate + CO2 (R08165, EC 2.2.1.9). Catalysed by 2-succinyl-5-enolpyruvyl-6-hydroxy-3-cyclohexene-1-carboxylate synthase: menD (QP939_09865).
* 2-Succinylbenzoate => 2-Succinylbenzoyl-CoA. ATP + 2-Succinylbenzoate + CoA <=> AMP + Diphosphate + 2-Succinylbenzoyl-CoA (R04030, EC 6.2.1.26). Catalysed by o-succinylbenzoate---CoA ligase: menE (QP939_09875).
* Phylloquinone => Phylloquinol. Phylloquinone + NADH + H+ <=> Phylloquinol + NAD+ (R03816, EC 1.6.5.2). Catalysed by NAD(P)H dehydrogenase (quinone): wrbA (QP939_31105).
* Menaquinone => Menaquinol. Menaquinone + H+ + NADH <=> Menaquinol + NAD+ (R02964, EC 1.6.5.2). Catalysed by NAD(P)H dehydrogenase (quinone): wrbA.
